A KEGG organism pathway
Organism: Dermatophagoides pteronyssinus (European house dust mite) (Eukaryotes > Animals > other Arthropods > Chelicerates)
Projected from a reference pathway through KEGG orthologs, so not all of it need apply to this organism.

[Reactions]
  5-Dehydroavenasterol <=> Isofucosterol (R07487, EC 1.3.1.21). Catalysed by 7-dehydrocholesterol reductase: LBR (113792916).
  5-Dehydroepisterol <=> 24-Methylenecholesterol (R07492, EC 1.3.1.21). Catalysed by 7-dehydrocholesterol reductase: LBR.
  7-Dehydrocholesterol => Cholesterol. Cholesterol + NAD+ <=> 7-Dehydrocholesterol + NADH + H+ (R01451, EC 1.3.1.21). Catalysed by 7-dehydrocholesterol reductase: LBR.
  7-Dehydrocholesterol => Cholesterol. Cholesterol + NADP+ <=> 7-Dehydrocholesterol + NADPH + H+ (R01456, EC 1.3.1.21). Catalysed by 7-dehydrocholesterol reductase: LBR.
  Cholesterol <=> Cholesterol ester. Acyl-CoA + Cholesterol <=> CoA + Cholesterol ester (R01461, EC 2.3.1.26). Catalysed by sterol O-acyltransferase: 113795447, 113797138, 113797938, 113797945.
  Cholesterol ester => Cholesterol. Cholesterol ester + H2O <=> Cholesterol + Fatty acid (R01462, EC 3.1.1.13). Catalysed by lysosomal acid lipase/cholesteryl ester hydrolase: 113788324, 113788787, 113793990, EMC10 (113795413).

This pathway is Steroid biosynthesis - Dermatophagoides pteronyssinus (European house dust mite).
KEGG pathway dpte00100
Class: Metabolism > Lipid metabolism
